Pathway: Arachidonic acid metabolism - Odobenus rosmarus divergens (Pacific walrus)
KEGG pathway oro00590
Organism: Odobenus rosmarus divergens (Pacific walrus) (Eukaryotes > Animals > Mammals > Carnivora)
Derived from the reference map by orthology, which does not show that the pathway is active here.
Class: Metabolism > Lipid metabolism

## Reactions
  Phosphatidylcholine <=> Arachidonate. Phosphatidylcholine + H2O <=> 1-Acyl-sn-glycero-3-phosphocholine + Arachidonate (R01317, EC 3.1.1.4). Catalysed by secretory phospholipase A2: PLA2G12A (101375978), PLA2G12B (101385106), PLA2G5 (101366454), 101377802, PLA2G1B (101369096), PLA2G2C (101366171), PLA2G2F (101371267), PLA2G2D (101371554), 101371862, PLA2G3 (101366777); phospholipase B1, membrane-associated: PLB1 (101374070); cytosolic phospholipase A2: PLA2G4F (101377203), PLA2G4D (101377493), PLA2G4A (101374803), PLA2G4B (101362322), PLA2G4E (101386671); calcium-independent phospholipase A2: PLA2G6 (101377812); HRAS-like suppressor 3: 101384196.
  Arachidonate => Prostaglandin G2. Arachidonate + 2 Oxygen <=> Prostaglandin G2 (R01590, EC 1.14.99.1). Catalysed by prostaglandin-endoperoxide synthase 1: PTGS1 (101370362); prostaglandin-endoperoxide synthase 2: PTGS2 (101375484).
  Prostaglandin G2 => Prostaglandin H2. Prostaglandin H2 + Acceptor + H2O <=> Prostaglandin G2 + Reduced acceptor (R00073, EC 1.14.99.1). Catalysed by prostaglandin-endoperoxide synthase 1: PTGS1; prostaglandin-endoperoxide synthase 2: PTGS2.
  Prostaglandin F2alpha => 15-Keto-prostaglandin F2alpha. Prostaglandin F2alpha + NAD+ <=> 15-Keto-prostaglandin F2alpha + NADH + H+ (R02683, EC 1.1.1.141). Catalysed by 15-hydroxyprostaglandin dehydrogenase (NAD): HPGD (101372450).
  Prostaglandin H2 <=> Prostaglandin E2 (R02265, EC 5.3.99.3). Catalysed by microsomal prostaglandin-E synthase 2: PTGES2 (101366532); microsomal prostaglandin-E synthase 1: PTGES (101375511); cytosolic prostaglandin-E synthase: PTGES3 (101371583).
  Prostaglandin E2 => (5Z,13E)-11alpha-Hydroxy-9,15-dioxoprost-5,13-dienoate. Prostaglandin E2 + NAD+ <=> (5Z,13E)-11alpha-Hydroxy-9,15-dioxoprost-5,13-dienoate + NADH + H+ (R02580, EC 1.1.1.141). Catalysed by 15-hydroxyprostaglandin dehydrogenase (NAD): HPGD.
  (5Z,13E)-11alpha-Hydroxy-9,15-dioxoprost-5,13-dienoate => (5Z)-11alpha-Hydroxy-9,15-dioxoprostanoate. (5Z)-11alpha-Hydroxy-9,15-dioxoprostanoate + NAD+ <=> (5Z,13E)-11alpha-Hydroxy-9,15-dioxoprost-5,13-dienoate + NADH + H+ (R04556, EC 1.3.1.48). Catalysed by prostaglandin reductase 3: 101368827, PTGR3 (101369791); prostaglandin reductase 1: PTGR1 (101370295); prostaglandin reductase 2: PTGR2 (101376717).
  (5Z,13E)-11alpha-Hydroxy-9,15-dioxoprost-5,13-dienoate => (5Z)-11alpha-Hydroxy-9,15-dioxoprostanoate. (5Z)-11alpha-Hydroxy-9,15-dioxoprostanoate + NADP+ <=> (5Z,13E)-11alpha-Hydroxy-9,15-dioxoprost-5,13-dienoate + NADPH + H+ (R04557, EC 1.3.1.48). Catalysed by prostaglandin reductase 3: 101368827, PTGR3; prostaglandin reductase 1: PTGR1; prostaglandin reductase 2: PTGR2.
  Prostaglandin E2 => Prostaglandin F2alpha. Prostaglandin F2alpha + NADP+ <=> Prostaglandin E2 + NADPH + H+ (R02581, EC 1.1.1.184). Catalysed by carbonyl reductase 2: 101365418; carbonyl reductase 3: 101366810.
  Prostaglandin H2 <=> Prostaglandin D2 (R02266, EC 5.3.99.2). Catalysed by prostaglandin-H2 D-isomerase: PTGDS (101372918); prostaglandin-H2 D-isomerase / glutathione transferase: HPGDS (101376365).
  Prostaglandin D2 => 11-epi-Prostaglandin F2alpha. 11-epi-Prostaglandin F2alpha + NADP+ <=> Prostaglandin D2 + H+ + NADPH (R02799, EC 1.1.1.188). Catalysed by aldo-keto reductase family 1 member C3: 101377633, 101379669.
  Prostaglandin H2 <=> Prostaglandin I2 (R02267, EC 5.3.99.4). Catalysed by prostacyclin synthase: PTGIS (101382580).
  Prostaglandin H2 <=> Thromboxane A2 (R02268, EC 5.3.99.5). Catalysed by thromboxane-A synthase: TBXAS1 (101374074).
  Prostaglandin H2 => Prostaglandin F2alpha. Thioredoxin + Prostaglandin H2 <=> Thioredoxin disulfide + Prostaglandin F2alpha (R09506, EC 1.11.1.20). Catalysed by prostamide/prostaglandin F2alpha synthase: PRXL2B (101379247).
  Arachidonate => 15(S)-HPETE. Arachidonate + Oxygen <=> 15(S)-HPETE (R01593, EC 1.13.11.33). Catalysed by arachidonate 15-lipoxygenase: ALOX15 (101380189), 101379891; arachidonate 15-lipoxygenase (second type) / 8-lipoxygenase (S-type): ALOX15B (101382890).
  15(S)-HPETE => (15S)-15-Hydroxy-5,8,11-cis-13-trans-eicosatetraenoate. 2 Glutathione + 15(S)-HPETE <=> Glutathione disulfide + (15S)-15-Hydroxy-5,8,11-cis-13-trans-eicosatetraenoate + H2O (R07035, EC 1.11.1.12). Catalysed by phospholipid-hydroperoxide glutathione peroxidase: GPX4 (101377930).
  15(S)-HPETE <=> 15H-11,12-EETA (R07042, EC 1.14.14.1). Catalysed by cytochrome P450 family 2 subfamily C: 101365655, 101365057, 101383285; cytochrome P450 family 2 subfamily J: 101382939.
  15H-11,12-EETA => 11,12,15-THETA. 15H-11,12-EETA + H2O <=> 11,12,15-THETA (R07044, EC 1.14.14.1). Catalysed by cytochrome P450 family 2 subfamily J: 101382939.
  15(S)-HPETE <=> 11H-14,15-EETA (R07043, EC 1.14.14.1). Catalysed by cytochrome P450 family 2 subfamily C: 101365655, 101365057, 101383285; cytochrome P450 family 2 subfamily J: 101382939.
  11H-14,15-EETA => 11,14,15-THETA. 11H-14,15-EETA + H2O <=> 11,14,15-THETA (R07045, EC 1.14.14.1). Catalysed by cytochrome P450 family 2 subfamily J: 101382939.
  Arachidonate => 5(S)-HPETE. Arachidonate + Oxygen <=> 5(S)-HPETE (R01595, EC 1.13.11.34). Catalysed by arachidonate 5-lipoxygenase: ALOX5 (101381769).
  5(S)-HPETE => Leukotriene A4. 5(S)-HPETE <=> Leukotriene A4 + H2O (R03058, EC 1.13.11.34). Catalysed by arachidonate 5-lipoxygenase: ALOX5.
  Leukotriene A4 => Leukotriene B4. Leukotriene A4 + H2O <=> Leukotriene B4 (R03057, EC 3.3.2.6). Catalysed by leukotriene-A4 hydrolase: LTA4H (101366375).
  Leukotriene B4 => 12-Keto-leukotriene B4. Leukotriene B4 + NAD+ <=> 12-Keto-leukotriene B4 + H+ + NADH (R03863, EC 1.3.1.48). Catalysed by prostaglandin reductase 3: 101368827, PTGR3; prostaglandin reductase 1: PTGR1; prostaglandin reductase 2: PTGR2.
  Leukotriene B4 => 12-Keto-leukotriene B4. Leukotriene B4 + NADP+ <=> 12-Keto-leukotriene B4 + H+ + NADPH (R03864, EC 1.3.1.48). Catalysed by prostaglandin reductase 3: 101368827, PTGR3; prostaglandin reductase 1: PTGR1; prostaglandin reductase 2: PTGR2.
  Leukotriene A4 => Leukotriene C4. Leukotriene A4 + Glutathione <=> Leukotriene C4 (R03059, EC 4.4.1.20). Catalysed by leukotriene-C4 synthase: LTC4S (101378794).
  Leukotriene C4 => Leukotriene D4. Leukotriene C4 + H2O <=> Leukotriene D4 + L-Glutamate (R09875, EC 3.4.19.14). Catalysed by gamma-glutamyltranspeptidase / glutathione hydrolase / leukotriene-C4 hydrolase: GGT5 (101379030), GGT1 (101379513).
  5(S)-HPETE => 5(S)-HETE. 2 Glutathione + 5(S)-HPETE <=> Glutathione disulfide + 5(S)-HETE + H2O (R07034, EC 1.11.1.12). Catalysed by phospholipid-hydroperoxide glutathione peroxidase: GPX4.
  Arachidonate => 12(S)-HPETE. Arachidonate + Oxygen <=> 12(S)-HPETE (R01596, EC 1.13.11.31). Catalysed by arachidonate 12-lipoxygenase: ALOX12 (101379600), 101379891.
  12(S)-HPETE <=> Hepoxilin A3 (R07039, EC 5.4.4.7). Catalysed by hydroperoxy icosatetraenoate dehydratase/isomerase: ALOXE3 (101371570).
  12(S)-HPETE <=> Hepoxilin B3 (R07040, EC 5.4.4.7). Catalysed by hydroperoxy icosatetraenoate dehydratase/isomerase: ALOXE3.
  12(S)-HPETE => 12(S)-HETE. 2 Glutathione + 12(S)-HPETE <=> Glutathione disulfide + 12(S)-HETE + H2O (R13043, EC 1.11.1.12). Catalysed by phospholipid-hydroperoxide glutathione peroxidase: GPX4.
  12(S)-HPETE => 12-OxoETE. 12(S)-HPETE <=> 12-OxoETE + H2O (R13045, EC 4.2.1.152). Catalysed by hydroperoxy icosatetraenoate dehydratase/isomerase: ALOXE3.
  Arachidonate => 12(R)-HPETE. Arachidonate + Oxygen <=> 12(R)-HPETE (R07038, EC 1.13.11.-). Catalysed by arachidonate 12-lipoxygenase (R-type): ALOX12B (101382607).
  12(R)-HPETE => 12-OxoETE. 12(R)-HPETE <=> 12-OxoETE + H2O (R13044, EC 4.2.1.152). Catalysed by hydroperoxy icosatetraenoate dehydratase/isomerase: ALOXE3.
  Arachidonate => 20-HETE. Arachidonate + [Reduced NADPH---hemoprotein reductase] + Oxygen <=> 20-HETE + [Oxidized NADPH---hemoprotein reductase] + H2O (R07041, EC 1.14.14.80). Catalysed by long-chain fatty acid omega-monooxygenase: 101371519; long-chain fatty acid omega-monooxygenase: 101381707.
  Arachidonate => 19(S)-HETE. Arachidonate + [Reduced NADPH---hemoprotein reductase] + Oxygen <=> 19(S)-HETE + [Oxidized NADPH---hemoprotein reductase] + H2O (R07046, EC 1.14.14.1, 1.14.14.80, 1.14.14.-). Catalysed by cytochrome P450 family 2 subfamily E1: 101365364; cytochrome P450 family 2 subfamily J: 101382939; long-chain fatty acid omega-monooxygenase: 101371519; long-chain fatty acid omega-monooxygenase: 101381707.
  Arachidonate => 14,15-EET. Arachidonate + Oxygen + NADPH + H+ <=> 14,15-EET + NADP+ + H2O (R07048, EC 1.14.14.1). Catalysed by cytochrome P450 family 2 subfamily B: 101366852, 101385757; cytochrome P450 family 2 subfamily C: 101365655, 101365057, 101383285; cytochrome P450 family 2 subfamily J: 101382939.
  14,15-EET => 14,15-DHET. 14,15-EET + H2O <=> 14,15-DHET (R07108, EC 3.3.2.10). Catalysed by soluble epoxide hydrolase / lipid-phosphate phosphatase: EPHX2 (101373863).
  Arachidonate => 11,12-EET. Arachidonate + Oxygen + NADPH + H+ <=> 11,12-EET + NADP+ + H2O (R07050, EC 1.14.14.1). Catalysed by cytochrome P450 family 2 subfamily B: 101366852, 101385757; cytochrome P450 family 2 subfamily C: 101365655, 101365057, 101383285; cytochrome P450 family 2 subfamily J: 101382939; long-chain fatty acid omega-monooxygenase: 101381707.
  11,12-EET => 11,12-DHET. 11,12-EET + H2O <=> 11,12-DHET (R07109, EC 3.3.2.10). Catalysed by soluble epoxide hydrolase / lipid-phosphate phosphatase: EPHX2.
  Arachidonate => 8,9-EET. Arachidonate + Oxygen + NADPH + H+ <=> 8,9-EET + NADP+ + H2O (R07051, EC 1.14.14.1). Catalysed by cytochrome P450 family 2 subfamily B: 101366852, 101385757; cytochrome P450 family 2 subfamily C: 101365655, 101365057, 101383285; cytochrome P450 family 2 subfamily J: 101382939.
  8,9-EET => 8,9-DHET. 8,9-EET + H2O <=> 8,9-DHET (R07110, EC 3.3.2.10). Catalysed by soluble epoxide hydrolase / lipid-phosphate phosphatase: EPHX2.
  Arachidonate => 5,6-EET. Arachidonate + Oxygen + NADPH + H+ <=> 5,6-EET + NADP+ + H2O (R07052, EC 1.14.14.1). Catalysed by cytochrome P450 family 2 subfamily B: 101366852, 101385757; cytochrome P450 family 2 subfamily C: 101365655, 101365057, 101383285; cytochrome P450 family 2 subfamily J: 101382939.
  5,6-EET => 5,6-DHET. 5,6-EET + H2O <=> 5,6-DHET (R07111, EC 3.3.2.10). Catalysed by soluble epoxide hydrolase / lipid-phosphate phosphatase: EPHX2.
  Arachidonate => 8(S)-HPETE. Arachidonate + Oxygen <=> 8(S)-HPETE (R07053, EC 1.13.11.-). Catalysed by arachidonate 15-lipoxygenase (second type) / 8-lipoxygenase (S-type): ALOX15B.
  Arachidonate => 16(R)-HETE. Arachidonate + Oxygen + NADPH + H+ <=> 16(R)-HETE + NADP+ + H2O (R07054, EC 1.14.14.1). Catalysed by cytochrome P450 family 2 subfamily C: 101365655, 101365057, 101383285.

## Compounds on the reference map, across all species
Phosphatidylcholine; Arachidonate; Prostaglandin H2; Prostaglandin E2; Prostaglandin F2alpha; Prostaglandin D2; Leukotriene A4; Prostaglandin I2; Leukotriene B4; Leukotriene C4; Thromboxane A2; 20-Hydroxyleukotriene E4; 15-OxoETE; (5Z)-11alpha-Hydroxy-9,15-dioxoprostanoate; (5Z,13E)-11alpha-Hydroxy-9,15-dioxoprost-5,13-dienoate; (15S)-15-Hydroxy-5,8,11-cis-13-trans-eicosatetraenoate; (5Z,13E)-9alpha-Hydroxy-11,15-dioxoprosta-5,13-dienoate; 5(S)-HETE; 8(R)-HPETE; (5Z,13E)-6,9alpha-Epoxy-11alpha-hydroxy-15-oxoprosta-5,13-dienoate; 20-OH-Leukotriene B4; 5(S)-HPETE; 12-Keto-leukotriene B4; 20-COOH-Leukotriene B4; Leukotriene D4; Leukotriene E4; Prostaglandin A2; Prostaglandin B2; Prostaglandin C2; Prostaglandin G2; Prostaglandin J2; Delta-12-Prostaglandin J2; 11-epi-Prostaglandin F2alpha; 15-Keto-prostaglandin F2alpha; 6-Keto-prostaglandin F1alpha; 6-Keto-prostaglandin E1; Thromboxane B2; 11-Dehydro-thromboxane B2; 12(S)-HPETE; 15(S)-HPETE; Lipoxin A4; Lipoxin B4; Leukotriene F4; 9,11,15-Trihydroxy-prosta-5,13-dien-1-oic acid; 15-Deoxy-Delta12,14-PGJ2; 5-OxoETE; 20-HETE; 19(S)-HETE; 5,6-EET; 8,9-EET; 11,12-EET; 14,15-EET; 5,6-DHET; 8,9-DHET; 11,12-DHET; 14,15-DHET; 8(S)-HETE; 12(S)-HETE; 16(R)-HETE; 9(S)-HETE; 11(R)-HETE; 15H-11,12-EETA; 11,12,15-THETA; 2,3-Dinor-8-iso prostaglandin F2alpha; 2,3-Dinor-8-iso prostaglandin F1alpha; 12-OxoETE; Hepoxilin A3; Trioxilin A3; Hepoxilin B3; Trioxilin B3; 12(R)-HPETE; 11H-14,15-EETA; 11,14,15-THETA; 5,6-Epoxytetraene; 11(R)-HPETE; 9(S)-HPETE; 12(R)-HETE; 8(S)-HPETE; 8(R)-HETE

## Related pathways
  Linoleic acid metabolism
